MapMan bin: Coenzyme metabolism > tetrapyrrole biosynthesis
Species: Marchantia polymorpha
Database: MapMan bin assignment (MapMan store resource 538)
Identifier: 7.12
Parent bin: Coenzyme metabolism
Child terms with annotated genes: Coenzyme metabolism > tetrapyrrole biosynthesis > 5-aminolevulinic acid formation (6); Coenzyme metabolism > tetrapyrrole biosynthesis > uroporphyrinogen III formation (3); Coenzyme metabolism > tetrapyrrole biosynthesis > siroheme biosynthesis (2); Coenzyme metabolism > tetrapyrrole biosynthesis > protoporphyrin IX formation (6); Coenzyme metabolism > tetrapyrrole biosynthesis > heme biosynthesis and modification (4)

Coenzyme metabolism > tetrapyrrole biosynthesis > 5-aminolevulinic acid formation (6):
- mapoly0005s0181
- mapoly0005s0279
- mapoly0036s0075
- mapoly0094s0038
- mapoly0108s0002
- mapoly0110s0050

Coenzyme metabolism > tetrapyrrole biosynthesis > uroporphyrinogen III formation (3):
mapoly0101s0072 mapoly0015s0060 mapoly0065s0095

Coenzyme metabolism > tetrapyrrole biosynthesis > siroheme biosynthesis (2):
- mapoly0034s0026
- mapoly0087s0054

Coenzyme metabolism > tetrapyrrole biosynthesis > protoporphyrin IX formation (6):
- mapoly0001s0469
- mapoly0005s0190
- mapoly0015s0009
- mapoly0039s0053
- mapoly0070s0075
- mapoly0103s0078

Coenzyme metabolism > tetrapyrrole biosynthesis > heme biosynthesis and modification (4):
- mapoly0015s0102
- mapoly0016s0114
- mapoly0041s0079
- mapoly0046s0095
